Pathway: Ribosome biogenesis in eukaryotes - Polynucleobacter necessarius
KEGG pathway pne03008
Organism: Polynucleobacter necessarius (Prokaryotes > Bacteria > Betaproteobacteria > Polynucleobacter)
The steps and any description are KEGG's general ones. This genome's genes are matched to them by orthology.
Only part of this genome's gene assignments is listed here.
Class: Genetic Information Processing > Translation

## Genes
- Pnec_0413: Ribonuclease III [K03685; EC 3.1.26.3]
- Pnec_1276: oligoribonuclease [K13288; EC 3.1.-.-]
